FMN biosynthesis in Moorella mulderi DSM 14980

Class: Cofactor biosynthesis. Proteins placed by automatic annotation (unreviewed entries).

Sub-pathway: FMN from riboflavin (ATP route)
Step 1 of 1: riboflavin kinase (EC 2.7.1.26); FAD synthase (EC 2.7.7.2). Genes: ribF (MOMUL_17550, A0A151AX94)
  riboflavin + ATP = FMN + ADP + H(+) [RHEA:14357]
  FMN + ATP + H(+) = FAD + diphosphate [RHEA:17237]
